XMP biosynthesis via de novo pathway in Chitinophaga eiseniae

Class: Purine metabolism. Proteins placed by automatic annotation (unreviewed entries).

Sub-pathway: XMP from IMP
Step 1 of 1: IMP dehydrogenase (EC 1.1.1.205). Genes: guaB (SAMN04488128_102238, A0A1T4Q9G7), guaB (HGH91_17050, A0A847SUR6)
  IMP + NAD(+) + H2O = XMP + NADH + H(+) [RHEA:11708]
